Organism: Lotus japonicus
Source: MapMan bin assignment (PLAZA 5.0)

Geranyl synthase complex (3):
Lj4g0027858, Lj2g0025412, Lj4g0010056

Farnesyl synthase (1):
Lj6g0011061

Synthase (3):
Lj4g0010056, Lj2g0025412, Lj4g0027858

MapMan bin: Secondary metabolism > terpenoids > isoprenyl diphosphate biosynthesis
Identifier: 9.1.3
Parent bin: Secondary metabolism > terpenoids
Child terms with annotated genes: Secondary metabolism > terpenoids > isoprenyl diphosphate biosynthesis > geranyl diphosphate synthase complex (3); Secondary metabolism > terpenoids > isoprenyl diphosphate biosynthesis > farnesyl diphosphate synthase (1); Secondary metabolism > terpenoids > isoprenyl diphosphate biosynthesis > isoprenyl diphosphate synthase (IDS) (3)
